MapMan bin: RNA processing > organelle machinery > RNA modification > tRNA modification > MnmA pathway
Species: Triticum turgidum
Database: MapMan bin assignment (PLAZA 5.0)
Identifier: 16.11.3.1.1
Parent bin: RNA processing > organelle machinery > RNA modification > tRNA modification
Child terms with annotated genes: RNA processing > organelle machinery > RNA modification > tRNA modification > MnmA pathway > tRNA thiouridylase (3)

RNA processing > organelle machinery > RNA modification > tRNA modification > MnmA pathway > tRNA thiouridylase (3):
TRITD4Av1G003870 TRITD4Bv1G170430 TRITD4Bv1G170560
